Organism: Clavibacter michiganensis sub sepedonicus ATCC 33113, genome GCF_000069225.1 (Actinomycetota); 17 of 20 orthologous groups of one pathway present.

- PurF, Glutamine phosphoribosylpyrophosphate amidotransferase (COG0034; EC 2.4.2.14): CMS_RS05155 (WP_041464430.1, 486 aa)
- PurD, Phosphoribosylamine-glycine ligase (COG0151; EC 6.3.4.13): CMS_RS05140 (WP_012298432.1, 416 aa)
- PurN, Folate-dependent phosphoribosylglycinamide formyltransferase (COG0299; EC 2.1.2.2): CMS_RS12800 (WP_041465059.1, 197 aa)
- PurU, Formyltetrahydrofolate hydrolase (COG0788; EC 3.5.1.10): CMS_RS02980 (WP_041464346.1, 290 aa)
- PurL1, Phosphoribosylformylglycinamidine (FGAM) synthase, synthetase domain (COG0046; EC 6.3.5.3): CMS_RS11140 (WP_223842784.1, 756 aa)
- PurL2, Phosphoribosylformylglycinamidine (FGAM) synthase, glutamine amidotransferase domain (COG0047; EC 6.3.5.3): CMS_RS11135 (WP_012299547.1, 231 aa)
- PurS, Phosphoribosylformylglycinamidine (FGAM) synthase, PurS subunit (COG1828; EC 6.3.5.3): CMS_RS11130 (WP_012299546.1, 130 aa)
- PurM, Phosphoribosylaminoimidazole (AIR) synthetase (COG0150; EC 6.3.3.1): CMS_RS05160 (WP_012298436.1, 369 aa)
- PurK, Phosphoribosylaminoimidazole carboxylase (NCAIR synthetase) (COG0026; EC 6.3.4.18): CMS_RS03110 (WP_256890537.1, 381 aa)
- PurE, Phosphoribosylcarboxyaminoimidazole (NCAIR) mutase (COG0041; EC 5.4.99.18): CMS_RS03115 (WP_041464353.1, 174 aa)
- PurC, Phosphoribosylaminoimidazole-succinocarboxamide (SAICAR) synthase (COG0152; EC 6.3.2.6): CMS_RS05135 (WP_012298431.1, 306 aa)
- PurB, Adenylosuccinate lyase (COG0015; EC 4.3.2.2): CMS_RS15185 (WP_041464778.1, 460 aa)
- PurH, Phosphoribosylaminoimidazolecarboxamide formyltransferase (AICAR transformylase) (COG0138; EC 2.1.2.3): CMS_RS12795 (WP_012299855.1, 541 aa)
- PurA, Adenylosuccinate synthase (COG0104; EC 6.3.4.4): CMS_RS10600 (WP_012299455.1, 429 aa)
- GuaB, IMP dehydrogenase/GMP reductase (COG0516; EC 1.1.1.205): CMS_RS02650 (WP_012297977.1, 500 aa), CMS_RS02660 (WP_012297979.1, 372 aa)
- GuaA1, GMP synthase, glutamine amidotransferase domain (COG0518; EC 6.3.5.2): CMS_RS02685 (WP_012297983.1, 526 aa)
- GuaA2, GMP synthase, PP-ATPase domain/subunit (COG0519; EC 6.3.5.2): CMS_RS02685 (WP_012297983.1, 526 aa)
Not found in this genome: PurT (COG0027), PurP (COG1759), PurO (COG3363)

Pathway or system: Purine biosynthesis.
